Organism: Musa acuminata

Inferred computationally, by protein orthology, from the curated rice pathway; names of forms and residue numbers follow that pathway's proteins.

Steps in order:

Step 1. alpha,alpha-trehalase
Inputs: H2O + alpha,alpha'-trehalose
Outputs: 2 beta-D-glucose
Takes place in: cytosol
Catalysed by: Ma04_g31390, alpha,alpha-trehalase activity (EC 3.2.1.28)
Where:
  beta-D-glucose = D-glucopyranose
Next: step 2

Step 2. Glucokinase
Inputs: beta-D-glucose + ATP
Outputs: beta-D-glucose-6-phosphate + ADP + H+
Takes place in: cytosol
Catalysed by: Homologues of hexokinase 3 (LOC_OS01G71320), glucokinase activity (EC 2.7.1.2)
Where:
  Homologues of hexokinase 3 (LOC_OS01G71320) = any of Ma11_g05730, Ma08_g29950, Ma08_g09550, Ma01_g05010

Members (5): Ma01_g05010, Ma04_g31390, Ma08_g09550, Ma08_g29950, Ma11_g05730

Name of the pathway: Trehalose degradation II
Plant Reactome R-MAC-1119601; GO: trehalose catabolic process (GO:0005993)

Part of: Carbohydrate metabolism